Amino acids and related molecules in Sphingomonas changbaiensis NBRC 104936
Subsystem of EMBL GEMs Sphingomonas changbaiensis NBRC 104936, a genome-scale metabolic model of Sphingomonas changbaiensis NBRC 104936. It holds 7 reactions and 5 genes.
The model file names no subsystems; reactions are grouped by the subsystem or pathway that their identifiers have in BiGG, VMH, KEGG or MetaCyc, so a group may be only a fragment of its pathway.

1. Dihydroxy acid dehydratase  2 3 dihydroxy 3 methylpentanoate (DHAD3)
   (R)-2,3-Dihydroxy-3-methylpentanoate → H2O + R 2 Oxo 3 methylpentanoate  (cytosol)

2. Isoleucine dehydrogenase (ILEDHr), EC 1.4.1.20, 1.4.1.9
   H2O + L-Isoleucine + Nicotinamide adenine dinucleotide ⇌ H+ + Nicotinamide adenine dinucleotide - reduced + Ammonium + R 2 Oxo 3 methylpentanoate  (cytosol)
   Genes: WP_046347526.1

3. Histidinol phosphate transaminase (HSTPTr), EC 2.6.1.9
   L-Glutamate + 3-(Imidazol-4-yl)-2-oxopropyl phosphate → 2-Oxoglutarate + H+ + L-Histidinol phosphate  (cytosol)
   Genes: WP_046349007.1 or WP_046349211.1

4. Ornithine carbamoyltransferase (OCBT_1), EC 2.1.3.3
   Carbamoyl phosphate + L Ornithine ⇌ L-Citrulline + H+ + Phosphate  (cytosol)
   Genes: WP_084689345.1

5. 2 keto 4 methylthiobutyrate transamination (UNK5)
   L-Aspartate + 2-keto-4-methylthiobutyrate → L-Methionine + Oxaloacetate  (cytosol)

6. L methionine S oxide reductase  H2O2 (METSR_S2)
   Hydrogen peroxide + L-Methionine → H2O + L Methionine S oxide  (cytosol)
   Genes: WP_046347952.1

7. L methionine S oxide reductase  trdrd (METSR_S1), EC 1.8.4.13, 1.8.4.14
   Reduced thioredoxin + L Methionine S oxide → H2O + L-Methionine + Oxidized thioredoxin  (cytosol)
   Genes: WP_046347952.1